Lipoic acid metabolism - Deinococcus gobiensis
KEGG pathway dgo00785
Organism: Deinococcus gobiensis (Prokaryotes > Bacteria > Deinococcota > Deinococcus)
Genes are placed on KEGG's reference pathway by orthology. The organism may not use every step.
Class: Metabolism > Metabolism of cofactors and vitamins

Pyruvate oxidation, pyruvate => acetyl-CoA (module M00307, complete in this genome)
1. Pyruvate + Thiamin diphosphate => 2-(alpha-Hydroxyethyl)thiamine diphosphate. Pyruvate + Thiamin diphosphate <=> 2-(alpha-Hydroxyethyl)thiamine diphosphate + CO2 (R00014, EC 1.2.4.1). Catalysed by pyruvate dehydrogenase E1 component subunit alpha: DGo_CA2091; pyruvate dehydrogenase E1 component subunit beta: pdhB (DGo_CA2092); pyruvate dehydrogenase E1 component: aceE (DGo_CA0540).
2. 2-(alpha-Hydroxyethyl)thiamine diphosphate + Enzyme N6-(lipoyl)lysine <=> [Dihydrolipoyllysine-residue acetyltransferase] S-acetyldihydrolipoyllysine + Thiamin diphosphate (R03270, EC 1.2.4.1). Catalysed by pyruvate dehydrogenase E1 component subunit alpha: DGo_CA2091; pyruvate dehydrogenase E1 component subunit beta: pdhB; pyruvate dehydrogenase E1 component: aceE.
3. [Dihydrolipoyllysine-residue acetyltransferase] S-acetyldihydrolipoyllysine => Acetyl-CoA + Enzyme N6-(dihydrolipoyl)lysine. Acetyl-CoA + Enzyme N6-(dihydrolipoyl)lysine <=> CoA + [Dihydrolipoyllysine-residue acetyltransferase] S-acetyldihydrolipoyllysine (R02569, EC 2.3.1.12). Catalysed by pyruvate dehydrogenase E2 component (dihydrolipoyllysine-residue acetyltransferase): DGo_CA0541.
* Alternative to steps 1-3: Pyruvate => Acetyl-CoA. Pyruvate + CoA + NAD+ <=> Acetyl-CoA + CO2 + NADH + H+ (R00209, EC 1.2.1.104). Catalysed by pyruvate dehydrogenase E1 component subunit alpha: DGo_CA2091; pyruvate dehydrogenase E1 component subunit beta: pdhB; pyruvate dehydrogenase E1 component: aceE; dihydrolipoyl dehydrogenase: DGo_CA0210, lpdA (DGo_CA0358); pyruvate dehydrogenase E2 component (dihydrolipoyllysine-residue acetyltransferase): DGo_CA0541.
4. Enzyme N6-(dihydrolipoyl)lysine <=> Enzyme N6-(lipoyl)lysine. Enzyme N6-(dihydrolipoyl)lysine + NAD+ <=> Enzyme N6-(lipoyl)lysine + NADH + H+ (R07618, EC 1.8.1.4). Catalysed by dihydrolipoyl dehydrogenase: DGo_CA0210, lpdA.

Lipoic acid biosynthesis, plants and bacteria, octanoyl-ACP => dihydrolipoyl-E2/H (module M00881, complete in this genome)
1. Octanoyl-[acp] => [Lipoyl-carrier protein E2]-N6-octanoyl-L-lysine. Octanoyl-[acp] + Lipoyl-carrier protein E2 <=> [Lipoyl-carrier protein E2]-N6-octanoyl-L-lysine + Acyl-carrier protein (R12427, EC 2.3.1.181). Catalysed by lipoyl(octanoyl) transferase: DGo_CA2260.
2. [Lipoyl-carrier protein E2]-N6-octanoyl-L-lysine => Enzyme N6-(dihydrolipoyl)lysine. [Lipoyl-carrier protein E2]-N6-octanoyl-L-lysine + [Fe-S] cluster scaffold protein carrying a [4Fe-4S]2+ cluster + 2 S-Adenosyl-L-methionine + 2 Reduced [2Fe-2S] ferredoxin + 8 H+ <=> Enzyme N6-(dihydrolipoyl)lysine + [Fe-S] cluster scaffold protein + 2 Hydrogen sulfide + 4 Fe2+ + 2 L-Methionine + 2 5'-Deoxyadenosine + 2 Oxidized [2Fe-2S] ferredoxin (R12423, EC 2.8.1.8). Catalysed by lipoyl synthase: lipA (DGo_CA2259).
3. From the substrate of step 1: Octanoyl-[acp] => [Glycine cleavage system H]-N6-octanoyl-L-lysine. Octanoyl-[acp] + Glycine cleavage system H <=> [Glycine cleavage system H]-N6-octanoyl-L-lysine + Acyl-carrier protein (R12428, EC 2.3.1.181). Catalysed by lipoyl(octanoyl) transferase: DGo_CA2260.
4. [Glycine cleavage system H]-N6-octanoyl-L-lysine => Dihydrolipoylprotein. [Glycine cleavage system H]-N6-octanoyl-L-lysine + [Fe-S] cluster scaffold protein carrying a [4Fe-4S]2+ cluster + 2 S-Adenosyl-L-methionine + 2 Reduced [2Fe-2S] ferredoxin + 8 H+ <=> Dihydrolipoylprotein + [Fe-S] cluster scaffold protein + 2 Hydrogen sulfide + 4 Fe2+ + 2 L-Methionine + 2 5'-Deoxyadenosine + 2 Oxidized [2Fe-2S] ferredoxin (R12424, EC 2.8.1.8). Catalysed by lipoyl synthase: lipA.

Glycine cleavage system (module M00621, complete in this genome)
1. Glycine + Lipoylprotein <=> [Protein]-S8-aminomethyldihydrolipoyllysine + CO2 (R03425, EC 1.4.4.2). Catalysed by glycine cleavage system P protein (glycine dehydrogenase): DGo_CA0480.
2. [Protein]-S8-aminomethyldihydrolipoyllysine + Tetrahydrofolate <=> Dihydrolipoylprotein + 5,10-Methylenetetrahydrofolate + Ammonia (R04125, EC 2.1.2.10). Catalysed by glycine cleavage system T protein (aminomethyltransferase): gcvT (DGo_CA0483).
3. Dihydrolipoylprotein <=> Lipoylprotein. Dihydrolipoylprotein + NAD+ <=> Lipoylprotein + NADH + H+ (R03815, EC 1.8.1.4). Catalysed by dihydrolipoyl dehydrogenase: DGo_CA0210, lpdA.
4. From the substrate of step 2: Glycine + Tetrahydrofolate => Ammonia + 5,10-Methylenetetrahydrofolate. Glycine + Tetrahydrofolate + NAD+ <=> 5,10-Methylenetetrahydrofolate + Ammonia + CO2 + NADH + H+ (R01221, EC 1.4.1.27). Catalysed by glycine cleavage system P protein (glycine dehydrogenase): DGo_CA0480; dihydrolipoyl dehydrogenase: DGo_CA0210, lpdA; glycine cleavage system T protein (aminomethyltransferase): gcvT; glycine cleavage system H protein: DGo_CA0482.

Further reactions
* Links Enzyme N6-(dihydrolipoyl)lysine + 2-Methylpropanoyl-CoA and [Dihydrolipoyllysine-residue (2-methylpropanoyl)transferase] S-(2-methylpropanoyl)dihydrolipoyllysine. 2-Methylpropanoyl-CoA + Enzyme N6-(dihydrolipoyl)lysine <=> CoA + [Dihydrolipoyllysine-residue (2-methylpropanoyl)transferase] S-(2-methylpropanoyl)dihydrolipoyllysine (R02662, EC 2.3.1.168). Catalysed by 2-oxoisovalerate dehydrogenase E2 component (dihydrolipoyl transacylase): DGo_CA0088.
* Links Enzyme N6-(dihydrolipoyl)lysine + (S)-2-Methylbutanoyl-CoA and [Dihydrolipoyllysine-residue (2-methylpropanoyl)transferase] S-(2-methylbutanoyl)dihydrolipoyllysine. (S)-2-Methylbutanoyl-CoA + Enzyme N6-(dihydrolipoyl)lysine <=> CoA + [Dihydrolipoyllysine-residue (2-methylpropanoyl)transferase] S-(2-methylbutanoyl)dihydrolipoyllysine (R03174, EC 2.3.1.168). Catalysed by 2-oxoisovalerate dehydrogenase E2 component (dihydrolipoyl transacylase): DGo_CA0088.
* Links Enzyme N6-(dihydrolipoyl)lysine + 3-Methylbutanoyl-CoA and [Dihydrolipoyllysine-residue (2-methylpropanoyl)transferase] S-(3-methylbutanoyl)dihydrolipoyllysine. 3-Methylbutanoyl-CoA + Enzyme N6-(dihydrolipoyl)lysine <=> CoA + [Dihydrolipoyllysine-residue (2-methylpropanoyl)transferase] S-(3-methylbutanoyl)dihydrolipoyllysine (R04097, EC 2.3.1.168). Catalysed by 2-oxoisovalerate dehydrogenase E2 component (dihydrolipoyl transacylase): DGo_CA0088.
* 2-Oxoglutarate + Thiamin diphosphate => 3-Carboxy-1-hydroxypropyl-ThPP. 2-Oxoglutarate + Thiamin diphosphate <=> 3-Carboxy-1-hydroxypropyl-ThPP + CO2 (R00621, EC 1.2.4.2). Catalysed by 2-oxoglutarate dehydrogenase E1 component: kgd (DGo_CA0117).
* 3-Carboxy-1-hydroxypropyl-ThPP + Enzyme N6-(lipoyl)lysine <=> [Dihydrolipoyllysine-residue succinyltransferase] S-succinyldihydrolipoyllysine + Thiamin diphosphate (R03316, EC 1.2.4.2). Catalysed by 2-oxoglutarate dehydrogenase E1 component: kgd.
* Links Thiamin diphosphate + 3-Methyl-2-oxobutanoic acid and 2-Methyl-1-hydroxypropyl-ThPP. 3-Methyl-2-oxobutanoic acid + Thiamin diphosphate <=> 2-Methyl-1-hydroxypropyl-ThPP + CO2 (R07599, EC 1.2.4.4). Catalysed by 2-oxoisovalerate dehydrogenase E1 component subunit alpha: DGo_CA0085; 2-oxoisovalerate dehydrogenase E1 component subunit beta: DGo_CA0086.
* Links 2-Methyl-1-hydroxypropyl-ThPP + Enzyme N6-(lipoyl)lysine and Thiamin diphosphate + [Dihydrolipoyllysine-residue (2-methylpropanoyl)transferase] S-(2-methylpropanoyl)dihydrolipoyllysine. 2-Methyl-1-hydroxypropyl-ThPP + Enzyme N6-(lipoyl)lysine <=> [Dihydrolipoyllysine-residue (2-methylpropanoyl)transferase] S-(2-methylpropanoyl)dihydrolipoyllysine + Thiamin diphosphate (R07600, EC 1.2.4.4). Catalysed by 2-oxoisovalerate dehydrogenase E1 component subunit alpha: DGo_CA0085; 2-oxoisovalerate dehydrogenase E1 component subunit beta: DGo_CA0086.
* Links Thiamin diphosphate + 4-Methyl-2-oxopentanoate and 3-Methyl-1-hydroxybutyl-ThPP. 4-Methyl-2-oxopentanoate + Thiamin diphosphate <=> 3-Methyl-1-hydroxybutyl-ThPP + CO2 (R07601, EC 1.2.4.4). Catalysed by 2-oxoisovalerate dehydrogenase E1 component subunit alpha: DGo_CA0085; 2-oxoisovalerate dehydrogenase E1 component subunit beta: DGo_CA0086.
* Links 3-Methyl-1-hydroxybutyl-ThPP + Enzyme N6-(lipoyl)lysine and Thiamin diphosphate + [Dihydrolipoyllysine-residue (2-methylpropanoyl)transferase] S-(3-methylbutanoyl)dihydrolipoyllysine. 3-Methyl-1-hydroxybutyl-ThPP + Enzyme N6-(lipoyl)lysine <=> [Dihydrolipoyllysine-residue (2-methylpropanoyl)transferase] S-(3-methylbutanoyl)dihydrolipoyllysine + Thiamin diphosphate (R07602, EC 1.2.4.4). Catalysed by 2-oxoisovalerate dehydrogenase E1 component subunit alpha: DGo_CA0085; 2-oxoisovalerate dehydrogenase E1 component subunit beta: DGo_CA0086.
* Links Thiamin diphosphate + (S)-3-Methyl-2-oxopentanoic acid and 2-Methyl-1-hydroxybutyl-ThPP. (S)-3-Methyl-2-oxopentanoic acid + Thiamin diphosphate <=> 2-Methyl-1-hydroxybutyl-ThPP + CO2 (R07603, EC 1.2.4.4). Catalysed by 2-oxoisovalerate dehydrogenase E1 component subunit alpha: DGo_CA0085; 2-oxoisovalerate dehydrogenase E1 component subunit beta: DGo_CA0086.
* Links 2-Methyl-1-hydroxybutyl-ThPP + Enzyme N6-(lipoyl)lysine and Thiamin diphosphate + [Dihydrolipoyllysine-residue (2-methylpropanoyl)transferase] S-(2-methylbutanoyl)dihydrolipoyllysine. 2-Methyl-1-hydroxybutyl-ThPP + Enzyme N6-(lipoyl)lysine <=> [Dihydrolipoyllysine-residue (2-methylpropanoyl)transferase] S-(2-methylbutanoyl)dihydrolipoyllysine + Thiamin diphosphate (R07604, EC 1.2.4.4). Catalysed by 2-oxoisovalerate dehydrogenase E1 component subunit alpha: DGo_CA0085; 2-oxoisovalerate dehydrogenase E1 component subunit beta: DGo_CA0086.
* [Dihydrolipoyllysine-residue succinyltransferase] S-glutaryldihydrolipoyllysine => Enzyme N6-(dihydrolipoyl)lysine + Glutaryl-CoA. Glutaryl-CoA + Enzyme N6-(dihydrolipoyl)lysine <=> CoA + [Dihydrolipoyllysine-residue succinyltransferase] S-glutaryldihydrolipoyllysine (R02571, EC 2.3.1.61). Catalysed by 2-oxoglutarate dehydrogenase E2 component (dihydrolipoamide succinyltransferase): sucB (DGo_CA0118).
* [Dihydrolipoyllysine-residue succinyltransferase] S-succinyldihydrolipoyllysine => Succinyl-CoA + Enzyme N6-(dihydrolipoyl)lysine. Succinyl-CoA + Enzyme N6-(dihydrolipoyl)lysine <=> CoA + [Dihydrolipoyllysine-residue succinyltransferase] S-succinyldihydrolipoyllysine (R02570, EC 2.3.1.61). Catalysed by 2-oxoglutarate dehydrogenase E2 component (dihydrolipoamide succinyltransferase): sucB.

Compounds on the reference map, across all species
CO2; Ammonia; Pyruvate; Acetyl-CoA; 2-Oxoglutarate; Glycine; Thiamin diphosphate; Succinyl-CoA; Tetrahydrofolate; 3-Methyl-2-oxobutanoic acid; 5,10-Methylenetetrahydrofolate; 4-Methyl-2-oxopentanoate; 2-Oxoadipate; Glutaryl-CoA; 2-Methylpropanoyl-CoA; (S)-3-Methyl-2-oxopentanoic acid; [Protein]-S8-aminomethyldihydrolipoyllysine; Octanoyl-CoA; Lipoylprotein; Dihydrolipoate; 3-Methylbutanoyl-CoA; Dihydrolipoylprotein; 2-(alpha-Hydroxyethyl)thiamine diphosphate; 3-Carboxy-1-hydroxypropyl-ThPP; Octanoyl-[acp]; [Dihydrolipoyllysine-residue succinyltransferase] S-glutaryldihydrolipoyllysine; Octanoic acid; Enzyme N6-(lipoyl)lysine; Enzyme N6-(dihydrolipoyl)lysine; 3-Methyl-1-hydroxybutyl-ThPP; [Dihydrolipoyllysine-residue (2-methylpropanoyl)transferase] S-(3-methylbutanoyl)dihydrolipoyllysine; 2-Methyl-1-hydroxypropyl-ThPP; [Dihydrolipoyllysine-residue (2-methylpropanoyl)transferase] S-(2-methylpropanoyl)dihydrolipoyllysine; 2-Methyl-1-hydroxybutyl-ThPP; [Dihydrolipoyllysine-residue (2-methylpropanoyl)transferase] S-(2-methylbutanoyl)dihydrolipoyllysine; (S)-2-Methylbutanoyl-CoA; Lipoyl-AMP; (R)-Lipoate; [Dihydrolipoyllysine-residue succinyltransferase] S-succinyldihydrolipoyllysine; [Dihydrolipoyllysine-residue acetyltransferase] S-acetyldihydrolipoyllysine; [Glycine cleavage system H]-N6-octanoyl-L-lysine; [Lipoyl-carrier protein E2]-N6-octanoyl-L-lysine; Dihydrolipoyl-AMP; 4-Carboxy-1-hydroxybutyryl-ThPP

Modules complete in this genome
* Glycine cleavage system (M00621)
* Pyruvate oxidation, pyruvate => acetyl-CoA (M00307)
* Lipoic acid biosynthesis, plants and bacteria, octanoyl-ACP => dihydrolipoyl-E2/H (M00881)

Related pathways
* Citrate cycle (TCA cycle); Fatty acid biosynthesis; Glycine, serine and threonine metabolism; Valine, leucine and isoleucine degradation; Lysine degradation; Pyruvate metabolism
